AGORA2 Bacteroides coprosuis DSM 18011: Nucleotide interconversion
Organism: Bacteroides coprosuis DSM 18011
56 reactions and 29 genes.

1. 2,3-Cyclic UMP 3-nucleotidohydrolase, EC 3.1.4.16
   2,3-cyclic UMP(1-) + Water -> 3-UMP(2-) + proton  (cytosol)
   Genes: BCOP_RS06085

2. 2,3-Cyclic CMP 3-nucleotidohydrolase, EC 3.1.4.16
   2,3-Cyclic CMP + Water -> 3-cmp + proton  (cytosol)
   Genes: BCOP_RS06085

3. 2,3-Cyclic AMP 3-nucleotidohydrolase, EC 3.1.4.16
   2,3-Cyclic AMP + Water -> 3-AMP(2-) + proton  (cytosol)
   Genes: BCOP_RS06085

4. 2,3-Cyclic GMP 3-nucleotidohydrolase, EC 3.1.4.16
   2,3-Cyclic GMP + Water -> 3-GMP + proton  (cytosol)
   Genes: BCOP_RS06085

5. Adenylate Kinase, EC 2.7.4.3
   AMP + ATP <-> 2 ADP  (cytosol)
   Genes: BCOP_RS04070

6. Adenylosuccinate Synthase, EC 6.3.4.4
   L-aspartate + GTP + IMP -> N6-(1,2-Dicarboxyethyl)-AMP + GDP + 2 proton + hydrogenphosphate  (cytosol)
   Genes: BCOP_RS03815

7. AMP nucleosidase, EC 3.2.2.4
   AMP + Water -> Adenine + alpha-D-Ribose 5-phosphate  (cytosol)
   Genes: BCOP_RS08085

8. Purine-Nucleoside Phosphorylase (Adenosine), EC 2.4.2.1
   Adenosine + hydrogenphosphate <-> Adenine + alpha-D-Ribose 1-phosphate  (cytosol)
   Genes: BCOP_RS04165 or BCOP_RS11655

9. Purine-Nucleoside Phosphorylase (Xanthosine), EC 2.4.2.-, 2.4.2.1
   hydrogenphosphate + xanthosine <-> alpha-D-Ribose 1-phosphate + Xanthine  (cytosol)
   Genes: BCOP_RS11655 or BCOP_RS04165

10. 3, 5-Bisphosphate Nucleotidase, EC 3.1.3.7, 3.1.3.97
   Water + adenosine 3,5-bismonophosphate(4-) -> AMP + hydrogenphosphate  (cytosol)
   Genes: BCOP_RS11040

11. ATPcytidine 5-Phosphotransferase, EC 2.7.1.213, 2.7.1.48
   ATP + Cytidine -> ADP + CMP + proton  (cytosol)
   Genes: BCOP_RS02430 or BCOP_RS04225

12. cytidine kinase (GTP), EC 2.7.1.213, 2.7.1.48
   Cytidine + GTP -> CMP + GDP + proton  (cytosol)
   Genes: BCOP_RS04225 or BCOP_RS02430

13. Cytidylate Kinase (CMP), EC 2.7.4.14, 2.7.4.25
   ATP + CMP <-> ADP + CDP  (cytosol)
   Genes: BCOP_RS12490 or BCOP_RS00385

14. Nucleoside-Diphosphate Kinase (ATP:CDP), EC 2.7.4.6
   ATP + CDP <-> ADP + CTP  (cytosol)
   Genes: BCOP_RS00730

15. ribonucleoside-triphosphate reductase (CTP), EC 1.17.4.2
   CTP + Reduced thioredoxin -> dCTP + Water + Oxidized thioredoxin  (cytosol)
   Genes: BCOP_RS00210

16. Nucleoside-Diphosphate Kinase (ATP:dCDP), EC 2.7.4.6
   ATP + dCDP <-> ADP + dCTP  (cytosol)
   Genes: BCOP_RS00730

17. Ribonucleoside-Diphosphate Reductase (CDP), EC 1.17.4.1
   CDP + Reduced thioredoxin -> dCDP + Water + Oxidized thioredoxin  (cytosol)
   Genes: BCOP_RS07010 or BCOP_RS07005

18. Cytidylate Kinase (dCMP), EC 2.7.4.13, 2.7.4.14, 2.7.4.25
   ATP + dCMP <-> ADP + dCDP  (cytosol)
   Genes: BCOP_RS12490 or BCOP_RS00385

19. Deoxyguanylate Kinase (dGMP:ATP), EC 2.7.4.12, 2.7.4.13, 2.7.4.8
   ATP + dGMP <-> ADP + dGDP  (cytosol)
   Genes: BCOP_RS00255

20. Nucleoside-Diphosphate Kinase (ATP:dGDP), EC 2.7.4.6
   ATP + dGDP <-> ADP + dGTP  (cytosol)
   Genes: BCOP_RS00730

21. Nucleoside triphosphate tripolyhydrolase, EC 3.1.5.1
   dGTP + Water -> Deoxyguanosine + triphosphate(5-)  (cytosol)
   Genes: BCOP_RS03935 or BCOP_RS01285

22. adenylate kinase (Inorganic triphosphate), EC 2.7.4.3
   AMP + triphosphate(5-) <-> ADP + Diphosphate  (cytosol)
   Genes: BCOP_RS04070

23. Deoxyuridine Kinase (ATP:Deoxyuridine), EC 2.7.1.145, 2.7.1.21
   ATP + Deoxyuridine -> ADP + dUMP + proton  (cytosol)
   Genes: BCOP_RS03360

24. Thymidylate Synthase, EC 2.1.1.45
   dUMP + 5,10-Methylenetetrahydrofolate -> 7,8-Dihydrofolate + dTMP  (cytosol)
   Genes: BCOP_RS00315

25. DTMP Kinase, EC 2.7.4.12, 2.7.4.13, 2.7.4.9
   ATP + dTMP -> ADP + dTDP  (cytosol)

26. Nucleoside-Diphosphate Kinase (ATP:dTDP), EC 2.7.4.6
   ATP + dTDP <-> ADP + dTTP  (cytosol)
   Genes: BCOP_RS00730

27. Deoxyuridine Phosphorylase, EC 2.4.2.1, 2.4.2.2, 2.4.2.3, 2.4.2.4
   Deoxyuridine + hydrogenphosphate <-> 2-Deoxy-D-ribose 1-phosphate + uracil  (cytosol)
   Genes: BCOP_RS04165 or BCOP_RS11655

28. IMP Dehydrogenase, EC 1.1.1.205
   Water + IMP + Nicotinamide adenine dinucleotide -> proton + Nicotinamide adenine dinucleotide - reduced + Xanthosine 5-phosphate  (cytosol)
   Genes: BCOP_RS01025

29. GMP Synthase, EC 6.3.5.2
   ATP + L-glutamine + Water + Xanthosine 5-phosphate -> AMP + L-glutamate + GMP + 2 proton + Diphosphate  (cytosol)
   Genes: BCOP_RS04965

30. Guanylate Kinase (GMP:ATP), EC 2.7.4.8
   ATP + GMP <-> ADP + GDP  (cytosol)
   Genes: BCOP_RS00255

31. guanylate kinase (GMPdATP), EC 2.7.4.8
   dATP + GMP <-> dADP + GDP  (cytosol)
   Genes: BCOP_RS00255

32. Nucleoside-Diphosphate Kinase (ATP:dADP), EC 2.7.4.6
   ATP + dADP <-> ADP + dATP  (cytosol)
   Genes: BCOP_RS00730

33. ATP:AMP Phosphotransferase Ec:2.7.4.11
   ATP + dAMP(2-) <-> ADP + dADP  (cytosol)
   Genes: BCOP_RS04070

34. 5-Nucleotidase (GMP), EC 3.1.3.5
   GMP + Water -> Guanosine + hydrogenphosphate  (cytosol)
   Genes: BCOP_RS03225 or BCOP_RS06085 or BCOP_RS03220

35. 5-Nucleotidase (XMP), EC 3.1.3.5
   Water + Xanthosine 5-phosphate -> hydrogenphosphate + xanthosine  (cytosol)
   Genes: BCOP_RS06085 or BCOP_RS03220 or BCOP_RS03225

36. Nucleoside-Diphosphate Kinase (ATP:GDP), EC 2.7.4.6
   ATP + GDP <-> ADP + GTP  (cytosol)
   Genes: BCOP_RS00730

37. Nucleoside-Diphosphate Kinase (ATP:UDP), EC 2.7.4.6
   ATP + UDP <-> ADP + UTP  (cytosol)
   Genes: BCOP_RS00730

38. CTP Synthase (NH3), EC 6.3.4.2
   ATP + Ammonium + UTP -> ADP + CTP + 2 proton + hydrogenphosphate  (cytosol)
   Genes: BCOP_RS10600

39. UTPcytidine 5-phosphotransferase, EC 2.7.1.48
   Cytidine + UTP -> CMP + proton + UDP  (cytosol)
   Genes: BCOP_RS04225 or BCOP_RS02430

40. ribonucleoside-triphosphate reductase (UTP), EC 1.17.4.2
   Reduced thioredoxin + UTP -> dUTP + Water + Oxidized thioredoxin  (cytosol)
   Genes: BCOP_RS00210

41. Nucleoside-Diphosphate Kinase (ATP:dUDP), EC 2.7.4.6
   ATP + dUDP <-> ADP + dUTP  (cytosol)
   Genes: BCOP_RS00730

42. 5-Nucleotidase (dAMP), EC 3.1.3.5, 3.1.3.89
   dAMP(2-) + Water -> 2-deoxyadenosine + hydrogenphosphate  (cytosol)
   Genes: BCOP_RS03225 or BCOP_RS03220 or BCOP_RS06085

43. 5-Nucleotidase (AMP), EC 3.1.3.5
   AMP + Water -> Adenosine + hydrogenphosphate  (cytosol)
   Genes: BCOP_RS03225 or BCOP_RS03220 or BCOP_RS06085

44. 5-Nucleotidase (dGMP), EC 3.1.3.5, 3.1.3.89
   dGMP + Water -> Deoxyguanosine + hydrogenphosphate  (cytosol)
   Genes: BCOP_RS03225 or BCOP_RS03220 or BCOP_RS06085

45. guanosine-3,5-bis(diphosphate) 3-diphosphatase, EC 3.1.7.2
   Water + Guanosine 3,5-bis(diphosphate) -> GDP + Diphosphate  (cytosol)
   Genes: BCOP_RS03600

46. Ribonucleoside-Diphosphate Reductase (ADP), EC 1.17.4.1
   ADP + Reduced thioredoxin -> dADP + Water + Oxidized thioredoxin  (cytosol)
   Genes: BCOP_RS07010 or BCOP_RS07005

47. Ribonucleoside-Diphosphate Reductase (GDP), EC 1.17.4.1
   GDP + Reduced thioredoxin -> dGDP + Water + Oxidized thioredoxin  (cytosol)
   Genes: BCOP_RS07010 or BCOP_RS07005

48. Ribonucleoside-Diphosphate Reductase (UDP), EC 1.17.4.1
   Reduced thioredoxin + UDP -> dUDP + Water + Oxidized thioredoxin  (cytosol)
   Genes: BCOP_RS07010 or BCOP_RS07005

49. ribonucleoside-triphosphate reductase (ATP), EC 1.17.4.2
   ATP + Reduced thioredoxin -> dATP + Water + Oxidized thioredoxin  (cytosol)
   Genes: BCOP_RS00210

50. ribonucleoside-triphosphate reductase (GTP), EC 1.17.4.2
   GTP + Reduced thioredoxin -> dGTP + Water + Oxidized thioredoxin  (cytosol)
   Genes: BCOP_RS00210

51. Sulfate Adenylyltransferase, EC 2.7.7.4
   ATP + proton + sulfate -> 5-adenylyl sulfate(2-) + Diphosphate  (cytosol)
   Genes: BCOP_RS11025 or BCOP_RS11020

52. Adenylyl-Sulfate Kinase, EC 2.7.1.25
   5-adenylyl sulfate(2-) + ATP -> ADP + proton + Phosphoadenosine phosphosulfate  (cytosol)
   Genes: BCOP_RS11030

53. Thymidine Kinase (ATP:Thymidine), EC 2.7.1.145, 2.7.1.21
   ATP + Thymidine -> ADP + dTMP + proton  (cytosol)
   Genes: BCOP_RS03360

54. uridylate kinase (UMP), EC 2.7.4.22
   ATP + UMP -> ADP + UDP  (cytosol)

55. ITPcytidine 5-phosphotransferase, EC 2.7.4.14
   Cytidine + ITP(3-) -> CMP + proton + IDP(3-)  (cytosol)
   Genes: BCOP_RS00385 or BCOP_RS12490

56. Nucleoside-Diphosphate Kinase (ATP:IDP), EC 2.7.4.6
   ATP + IDP(3-) <-> ADP + ITP(3-)  (cytosol)
   Genes: BCOP_RS00730